A KEGG organism pathway
Organism: Paraoerskovia sediminicola (Prokaryotes > Bacteria > Actinomycetota > Paraoerskovia)
Genes are placed on KEGG's reference pathway by orthology. The organism may not use every step.

Genes:
ddlA (GCM125_13570): D-alanine--D-alanine ligase [K01921; EC 6.3.2.4]
GCM125_23940: hypothetical protein [K01921; EC 6.3.2.4]
GCM125_04550: hypothetical protein [K01775; EC 5.1.1.1]
murF (GCM125_31420): UDP-N-acetylmuramoyl-tripeptide--D-alanyl-D-alanine ligase [K01929; EC 6.3.2.10]
mraY (GCM125_31410): phospho-N-acetylmuramoyl-pentapeptide-transferase [K01000; EC 2.7.8.13]
GCM125_31370: hypothetical protein [K02563; EC 2.4.1.227]
GCM125_19100: hypothetical protein [K07260; EC 3.4.17.14]

Name of this pathway: Vancomycin resistance - Paraoerskovia sediminicola
KEGG pathway psek01502
Class: Human Diseases > Drug resistance: antimicrobial
